Murein Recycling in Streptomyces nanshensis SCSIO 10429
Subsystem of EMBL GEMs Streptomyces nanshensis SCSIO 10429, a genome-scale metabolic model of Streptomyces nanshensis SCSIO 10429. It holds 13 reactions and 10 genes.
The model file names no subsystems; reactions are grouped by the subsystem or pathway that their identifiers have in BiGG, VMH, KEGG or MetaCyc, so a group may be only a fragment of its pathway.

reaction | equation | compartment | EC | gene rule | PMID
D-alanine-D-alanine dipeptidase | D-Alanyl-D-alanine + H2O -> 2 D-Alanine | cytosol | 3.4.13.22 | WP_070020325.1 or WP_079131905.1 | -
Murein D,D-endopeptidase (murein5px4p) (periplasm) | H2O + Two disacharide linked murein units, pentapeptide crosslinked tetrapeptide (A2pm->D-ala) (middle of chain) -> Two linked disacharide pentapeptide and tetrapeptide murein units (uncrosslinked, middle of chain) | periplasm | - | WP_070019990.1 or WP_079132042.1 | -
Murein D,D-endopeptidase (murein4px4px4p) (periplasm) | H2O + Three disacharide linked murein units (tetrapeptide crosslinked tetrapeptide (A2pm->D-ala) & tetrapeptide corsslinked tetrapeptide (A2pm->D-ala)) (middle of chain) -> Three disacharide linked murein units (tetrapeptide crosslinked tetrapeptide (A2pm->D-ala), one uncrosslinked tetrapaptide) (middle of chain) | periplasm | - | WP_070019990.1 or WP_079132042.1 | -
Murein lytic transglycosylase (murein4px4p4p) (periplasm) | Three disacharide linked murein units (tetrapeptide crosslinked tetrapeptide (A2pm->D-ala), one uncrosslinked tetrapaptide) (middle of chain) -> N-Acetyl-D-glucosamine(anhydrous)N-Acetylmuramyl-tetrapeptide + Two disacharide linked murein units, tetrapeptide corsslinked tetrapeptide (A2pm->D-ala) (middle of chain) | periplasm | - | WP_070019028.1 | -
N-Acetyl-D-glucosamine(anhydrous)N-Acetylmuramyl-tetrapeptide amidase (periplasm) | N-Acetyl-D-glucosamine(anhydrous)N-Acetylmuramyl-tetrapeptide + H2O -> L-alanine-D-glutamate-meso-2,6-diaminoheptanedioate-D-alanine + N-Acetyl-D-glucosamine(anhydrous)N-Acetylmuramic acid | periplasm | - | WP_070015892.1 | -
Tetrapeptide L,D-carboxypeptidase (periplasm) | L-alanine-D-glutamate-meso-2,6-diaminoheptanedioate-D-alanine + H2O -> L-alanine-D-glutamate-meso-2,6-diaminoheptanedioate + D-Alanine | periplasm | - | - | -
N-Acetyl-D-glucosamine(anhydrous)N-Acetylmuramyl-tetrapeptide L,D-carboxypeptidase (periplasmic) | N-Acetyl-D-glucosamine(anhydrous)N-Acetylmuramyl-tetrapeptide + H2O -> D-Alanine + N-Acetyl-D-glucosamine(anhydrous)N-Acetylmuramyl-tripeptide | periplasm | - | - | -
N-Acetyl-D-glucosamine(anhydrous)N-Acetylmuramyl-tripeptide amidase (periplasm) | N-Acetyl-D-glucosamine(anhydrous)N-Acetylmuramyl-tripeptide + H2O -> L-alanine-D-glutamate-meso-2,6-diaminoheptanedioate + N-Acetyl-D-glucosamine(anhydrous)N-Acetylmuramic acid | periplasm | - | WP_070015892.1 | -
Murein D,D-endopeptidase (murein4px4p) (periplasm) | H2O + Two disacharide linked murein units, tetrapeptide corsslinked tetrapeptide (A2pm->D-ala) (middle of chain) -> Two linked disacharide tetrapeptide murein units (uncrosslinked, middle of chain) | periplasm | - | WP_070019990.1 or WP_079132042.1 | -
Murein lytic transglycosylase (murein4p4p) (periplasm) | Two linked disacharide tetrapeptide murein units (uncrosslinked, middle of chain) -> 2 N-Acetyl-D-glucosamine(anhydrous)N-Acetylmuramyl-tetrapeptide | periplasm | - | WP_070019028.1 | -
Murein L,D-endopeptidase (murein5px3p) (periplasm) | H2O + Two disacharide linked murein units, pentapeptide corsslinked tripeptide (A2pm->A2pm) (middle of chain) -> Two linked disacharide pentapeptide and tripeptide murein units (uncrosslinked, middle of chain) | periplasm | - | WP_070014874.1 or WP_070017373.1 or WP_070020596.1 or WP_079131748.1 | -
Murein lytic transglycosylase (murein4p3p) (periplasm) | Two linked disacharide tetrapeptide and tripeptide murein units (uncrosslinked, middle of chain) -> N-Acetyl-D-glucosamine(anhydrous)N-Acetylmuramyl-tripeptide + N-Acetyl-D-glucosamine(anhydrous)N-Acetylmuramyl-tetrapeptide | periplasm | - | WP_070019028.1 | -
Murein lytic transglycosylase (murein3p3p) (periplasm) | Two linked disacharide tripeptide murein units (uncrosslinked, middle of chain) -> 2 N-Acetyl-D-glucosamine(anhydrous)N-Acetylmuramyl-tripeptide | periplasm | - | WP_070019028.1 | -

Genes: WP_070015892.1, WP_070020325.1, WP_079131905.1, WP_070019990.1, WP_079132042.1, WP_070014874.1, WP_070017373.1, WP_070020596.1, WP_079131748.1, WP_070019028.1